A KEGG organism pathway
Organism: Streptococcus uberis (Prokaryotes > Bacteria > Bacilli > Streptococcus)
The steps and any description are KEGG's general ones. This genome's genes are matched to them by orthology.

Reactions
  Benzoyl phosphate => Benzoate. Benzoyl phosphate + H2O <=> Benzoate + Orthophosphate (R01421, EC 3.6.1.7). Catalysed by acylphosphatase: SUB0394.
  Benzamide => Benzoate. Benzamide + H2O <=> Benzoate + Ammonia (R05590, EC 3.5.1.4). Catalysed by amidase: SUB1020, SUB1353.
  3-Hydroxy-5-oxohexanoate => 3-Hydroxy-5-oxohexanoyl-CoA. 3-Hydroxy-5-oxohexanoate + Acetyl-CoA <=> 3-Hydroxy-5-oxohexanoyl-CoA + Acetate (R07832, EC 2.8.3.8). Catalysed by acetate CoA/acetoacetate CoA-transferase alpha subunit: atoD2 (SUB1395); acetate CoA/acetoacetate CoA-transferase beta subunit: atoA2 (SUB1396).

Compounds on the reference map, across all species
Catechol; Anthranilate; Phenol; 4-Hydroxybenzoate; Benzoate; 2,3-Dihydroxybenzoate; 3,4-Dihydroxybenzoate; Benzaldehyde; Aniline; p-Benzoquinone; Benzoyl-CoA; Hydroquinone; 4-Aminobenzoate; 3-Hydroxyanthranilate; 4-Hydroxybenzaldehyde; 4-Hydroxy-3-methoxy-benzaldehyde; 4-Nitrophenol; Crotonoyl-CoA; 1,2,3-Trihydroxybenzene; (S)-3-Hydroxybutanoyl-CoA; Gallate; o-Methoxyphenol; (R)-Mandelate; (S)-Mandelate; 2-Aminophenol; alpha-Oxo-benzeneacetic acid; Phloroglucinol; 2-Maleylacetate; 4-Nitrocatechol; Anthraniloyl-CoA; 4-Hydroxyaniline; Hydroxylaminobenzene; Phenolic phosphate; Benzene-1,2,4-triol; 4-Hydroxybenzoyl-CoA; (S)-4-Hydroxymandelate; 4-Nitrophenyl phosphate; 4-Hydroxyphenylglyoxylate; 2-Pyrone-4,6-dicarboxylate; 2-Aminomuconate semialdehyde; (1E)-4-Oxobut-1-ene-1,2,4-tricarboxylate; 4-Carboxy-2-hydroxymuconate semialdehyde; 2-Amino-5-oxocyclohex-1-enecarbonyl-CoA; 3-O-Methylgallate; Benzoyl phosphate; Vanillyl alcohol; 4-Aminobenzenesulfonate; Terephthalate; Parathion; Aminoparathion; Paraoxon; Diethylthiophosphoric acid; Diethylphosphoric acid; Vanillate; 4-Carboxy-4'-sulfoazobenzene; 4-Sulfocatechol; 3-Sulfomuconate; 4-Sulfolactone; Dihydrophloroglucinol; Nitrobenzene; Nitrosobenzene; 2-Hydroxy-1,4-benzoquinone; (R)-Mandelamide; 1,4-Cyclohexanedione; Benzonitrile; Benzamide; Syringic acid; 3-Nitrophenol; 3-Hydroxyaminophenol; Aminohydroquinone; Phenylboronic acid; o-Nitrobenzoate; o-Hydroxylaminobenzoate; Cyclopropanecarboxylate; Cyclopropanecarboxyl-CoA; 3-Hydroxy-5-oxohexanoate; 3-Hydroxy-5-oxohexanoyl-CoA; Thiobenzamide; Thiobenzamide S-oxide; Thiobenzamide S,S-dioxide; 5-Carboxyvanillic acid; 4-Carboxy-2-hydroxy-6-methoxy-6-oxohexa-2,4-dienoate; 5,5'-Dehydrodivanillate; 2,2',3-Trihydroxy-3'-methoxy-5,5'-dicarboxybiphenyl; 4-[2-(5-Carboxy-2-hydroxy-3-methoxyphenyl)-2-oxoethylidene]-2-hydroxy-2-pentenedioate; 4-Aminocatechol

This pathway is Aminobenzoate degradation - Streptococcus uberis.
KEGG pathway sub00627
Class: Metabolism > Xenobiotics biodegradation and metabolism

Related pathways
  Benzoate degradation; Tryptophan metabolism
